Cholesterol biosynthesis in Myotis myotis

Class: Steroid biosynthesis. Proteins placed by automatic annotation (unreviewed entries).

Member: Delta(14)-sterol reductase (EC 1.3.1.70). Genes: mMyoMyo1_019190 (A0A7J7VL15)
  4,4-dimethyl-5alpha-cholesta-8,24-dien-3beta-ol + NADP(+) = 4,4-dimethyl-5alpha-cholesta-8,14,24-trien-3beta-ol + NADPH + H(+) [RHEA:18561]
  5alpha-cholest-8,14-dien-3beta-ol + NADPH + H(+) = 5alpha-cholest-8-en-3beta-ol + NADP(+) [RHEA:46456]
  4,4-dimethyl-8,14-cholestadien-3beta-ol + NADPH + H(+) = 4,4-dimethyl-5alpha-cholest-8-en-3beta-ol + NADP(+) [RHEA:46812]
Member: Delta(14)-sterol reductase (EC 1.3.1.70). Genes: mMyoMyo1_007607 (A0A7J7RUN3), mMyoMyo1_019190 (A0A7J7VLF5)
  4,4-dimethyl-5alpha-cholesta-8,24-dien-3beta-ol + NADP(+) = 4,4-dimethyl-5alpha-cholesta-8,14,24-trien-3beta-ol + NADPH + H(+) [RHEA:18561]
  4,4-dimethyl-8,14-cholestadien-3beta-ol + NADPH + H(+) = 4,4-dimethyl-5alpha-cholest-8-en-3beta-ol + NADP(+) [RHEA:46812]
  5alpha-cholest-8,14-dien-3beta-ol + NADPH + H(+) = 5alpha-cholest-8-en-3beta-ol + NADP(+) [RHEA:46456]
Member: diphosphomevalonate decarboxylase (EC 4.1.1.33). Genes: mMyoMyo1_013498 (A0A7J7SCH7)
  (R)-5-diphosphomevalonate + ATP = isopentenyl diphosphate + ADP + CO2 + phosphate [RHEA:23732]
Member: 7-dehydrocholesterol reductase (EC 1.3.1.21); cholesterol-5,6-oxide hydrolase (EC 3.3.2.11). Genes: mMyoMyo1_003849 (A0A7J7RHD0)
  cholesterol + NADP(+) = 7-dehydrocholesterol + NADPH + H(+) [RHEA:23984]
  7-dehydrodesmosterol + NADPH + H(+) = desmosterol + NADP(+) [RHEA:46740]
  5,6beta-epoxy-5beta-cholestan-3beta-ol + H2O = 5alpha-cholestane-3beta,5,6beta-triol [RHEA:15113]
  5,6alpha-epoxy-5alpha-cholestan-3beta-ol + H2O = 5alpha-cholestane-3beta,5,6beta-triol [RHEA:11964]
Member: Delta(14)-sterol reductase (EC 1.3.1.70). Genes: mMyoMyo1_007607 (A0A7J7RV26), mMyoMyo1_019190 (A0A7J7VKZ6)
  5alpha-cholest-8,14-dien-3beta-ol + NADPH + H(+) = 5alpha-cholest-8-en-3beta-ol + NADP(+) [RHEA:46456]
  4,4-dimethyl-8,14-cholestadien-3beta-ol + NADPH + H(+) = 4,4-dimethyl-5alpha-cholest-8-en-3beta-ol + NADP(+) [RHEA:46812]
  4,4-dimethyl-5alpha-cholesta-8,24-dien-3beta-ol + NADP(+) = 4,4-dimethyl-5alpha-cholesta-8,14,24-trien-3beta-ol + NADPH + H(+) [RHEA:18561]
Member: 7-dehydrocholesterol reductase (EC 1.3.1.21); Delta(14)-sterol reductase (EC 1.3.1.70); cholesterol-5,6-oxide hydrolase (EC 3.3.2.11). Genes: mMyoMyo1_003849 (A0A7J7RHB1)
  4,4-dimethyl-8,14-cholestadien-3beta-ol + NADPH + H(+) = 4,4-dimethyl-5alpha-cholest-8-en-3beta-ol + NADP(+) [RHEA:46812]
  cholesterol + NADP(+) = 7-dehydrocholesterol + NADPH + H(+) [RHEA:23984]
  5alpha-cholest-8,14-dien-3beta-ol + NADPH + H(+) = 5alpha-cholest-8-en-3beta-ol + NADP(+) [RHEA:46456]
  4,4-dimethyl-5alpha-cholesta-8,24-dien-3beta-ol + NADP(+) = 4,4-dimethyl-5alpha-cholesta-8,14,24-trien-3beta-ol + NADPH + H(+) [RHEA:18561]
  7-dehydrodesmosterol + NADPH + H(+) = desmosterol + NADP(+) [RHEA:46740]
  5,6alpha-epoxy-5alpha-cholestan-3beta-ol + H2O = 5alpha-cholestane-3beta,5,6beta-triol [RHEA:11964]
  5,6beta-epoxy-5beta-cholestan-3beta-ol + H2O = 5alpha-cholestane-3beta,5,6beta-triol [RHEA:15113]
Member: Delta(14)-sterol reductase (EC 1.3.1.70). Genes: mMyoMyo1_019190 (A0A7J7VL87)
  4,4-dimethyl-8,14-cholestadien-3beta-ol + NADPH + H(+) = 4,4-dimethyl-5alpha-cholest-8-en-3beta-ol + NADP(+) [RHEA:46812]
  5alpha-cholest-8,14-dien-3beta-ol + NADPH + H(+) = 5alpha-cholest-8-en-3beta-ol + NADP(+) [RHEA:46456]
  4,4-dimethyl-5alpha-cholesta-8,24-dien-3beta-ol + NADP(+) = 4,4-dimethyl-5alpha-cholesta-8,14,24-trien-3beta-ol + NADPH + H(+) [RHEA:18561]
